Menaquinone biosynthesis in Solidesulfovibrio fructosivorans JJ]

Class: Quinol/quinone metabolism. Proteins placed by automatic annotation (unreviewed entries).

Sub-pathway: menaquinol from 1,4-dihydroxy-2-naphthoate
Step 1 of 2: 1,4-dihydroxy-2-naphthoate polyprenyltransferase (EC 2.5.1.74). Genes: menA (DesfrDRAFT_2620, E1JYA5)
  an all-trans-polyprenyl diphosphate + 1,4-dihydroxy-2-naphthoate + H(+) = a 2-demethylmenaquinol + CO2 + diphosphate [RHEA:26478]
Step 2 of 2: demethylmenaquinone methyltransferase (EC 2.1.1.163). Genes: menG (DesfrDRAFT_3343, E1K0E3), menG (DesfrDRAFT_3499, E1K0U9)
  a 2-demethylmenaquinol + S-adenosyl-L-methionine = a menaquinol + S-adenosyl-L-homocysteine + H(+) [RHEA:42640]

Not placed at a step:
Member: futalosine hydrolase (EC 3.2.2.26). Genes: mqnB (DesfrDRAFT_3494, E1K0U4)
  futalosine + H2O = dehypoxanthine futalosine + hypoxanthine [RHEA:25904]
Member: aminodeoxyfutalosine synthase (EC 2.5.1.120). Genes: mqnE (DesfrDRAFT_2309, E1JXG0)
  3-[(1-carboxyvinyl)-oxy]benzoate + S-adenosyl-L-methionine + H2O = 6-amino-6-deoxyfutalosine + hydrogencarbonate + L-methionine + H(+) [RHEA:33075]
Member: cyclic dehypoxanthinyl futalosine synthase (EC 1.21.98.1). Genes: mqnC (DesfrDRAFT_0289, E1JRP0)
  dehypoxanthine futalosine + S-adenosyl-L-methionine = cyclic dehypoxanthinylfutalosinate + 5'-deoxyadenosine + L-methionine + H(+) [RHEA:33083]
Member: 5,8-dihydroxy-2-naphthoate synthase (EC 4.1.99.29). Genes: mqnD (DesfrDRAFT_3493, E1K0U3)
  cyclic dehypoxanthinylfutalosinate = 1,4-dihydroxy-6-naphthoate + dihydroxyacetone [RHEA:33087]
Member: chorismate dehydratase (EC 4.2.1.151). Genes: mqnA (DesfrDRAFT_3734, E1K1I4)
  chorismate = 3-[(1-carboxyvinyl)-oxy]benzoate + H2O [RHEA:40051]
